caffeine degradation III (bacteria, via demethylation) in Dictyota dichotoma
Subsystem of 16bestgem Dictyota dichotoma MALE, a genome-scale metabolic model of Dictyota dichotoma. It holds 3 reactions and 5 genes.

- 7-methylxanthine + NAD(P)H + dioxygen + H+ -> xanthine + NAD(P)+ + formaldehyde + H2O in the cytosol. rxn07755, encoded by D_dichotoma_M_contig3552_12003_1.
- xanthine + NAD+ + H2O <-> urate + NADH + H+ in the cytosol. xanthine:NAD+ oxidoreductase, encoded by (D_dichotoma_M_contig435_13987_1 and D_dichotoma_M_contig435_13988_1) or (D_dichotoma_M_contig1298_2267_1) or (D_dichotoma_M_contig282_9749_1).
- xanthine + dioxygen + H2O -> urate + hydrogen peroxide in the cytosol. Xanthine:oxygen oxidoreductase, encoded by (D_dichotoma_M_contig435_13987_1 and D_dichotoma_M_contig435_13988_1) or (D_dichotoma_M_contig1298_2267_1) or (D_dichotoma_M_contig282_9749_1).

Genes: D_dichotoma_M_contig3552_12003_1, D_dichotoma_M_contig435_13987_1, D_dichotoma_M_contig435_13988_1, D_dichotoma_M_contig1298_2267_1, D_dichotoma_M_contig282_9749_1